A KEGG organism pathway
Organism: Pseudomonas alvandae SWRI17 (Prokaryotes > Bacteria > other Gammaproteobacteria > Pseudomonas)
The steps and any description are KEGG's general ones. This genome's genes are matched to them by orthology.

[Reactions]
* epsilon-Caprolactone => 6-Hydroxyhexanoic acid. epsilon-Caprolactone + H2O <=> 6-Hydroxyhexanoic acid (R03751, EC 3.1.1.17). Catalysed by gluconolactonase: KSS97_18725.
* 5-Carboxy-2-pentenoyl-CoA => (3S)-3-Hydroxyadipyl-CoA. 5-Carboxy-2-pentenoyl-CoA + H2O <=> (3S)-3-Hydroxyadipyl-CoA (R06942, EC 4.2.1.17). Catalysed by enoyl-CoA hydratase: KSS97_14835; 3-hydroxyacyl-CoA dehydrogenase / enoyl-CoA hydratase / 3-hydroxybutyryl-CoA epimerase: KSS97_09280; 3-hydroxyacyl-CoA dehydrogenase / enoyl-CoA hydratase / 3-hydroxybutyryl-CoA epimerase / enoyl-CoA isomerase: fadB (KSS97_10035).
* (3S)-3-Hydroxyadipyl-CoA => 3-Oxoadipyl-CoA. (3S)-3-Hydroxyadipyl-CoA + NAD+ <=> 3-Oxoadipyl-CoA + NADH + H+ (R06941, EC 1.1.1.35). Catalysed by 3-hydroxyacyl-CoA dehydrogenase / enoyl-CoA hydratase / 3-hydroxybutyryl-CoA epimerase: KSS97_09280; 3-hydroxyacyl-CoA dehydrogenase / enoyl-CoA hydratase / 3-hydroxybutyryl-CoA epimerase / enoyl-CoA isomerase: fadB.
* Cyclohexyl isocyanide => N-Cyclohexylformamide. N-Cyclohexylformamide <=> Cyclohexyl isocyanide + H2O (R05771, EC 4.2.1.103). Catalysed by cyclohexyl-isocyanide hydratase: KSS97_09660.

[Compounds on the reference map, across all species]
Cyclohexanone; Cyclohexylamine; Cyclohexanol; 2-Hydroxycyclohexan-1-one; N-(6-Aminohexanoyl)-6-aminohexanoate; epsilon-Caprolactone; 3-Oxoadipyl-CoA; 6-Aminohexanoate; Cyclohexylsulfamate; 6-Hydroxyhexan-6-olide; trans-1,2-Cyclohexanediol; 1,8-Diazacyclotetradecane-2,9-dione; Adipate semialdehyde; 6-Hydroxyhexanoic acid; Adipate; Cyclohexane-1,2-dione; epsilon-Caprolactam; Cyclohexane; N-Cyclohexylformamide; Cyclohexyl isocyanide; cis-1,2-Cyclohexanediol; Adipyl-CoA; 5-Carboxy-2-pentenoyl-CoA; (3S)-3-Hydroxyadipyl-CoA; [N-(6-Aminohexanoyl)]n; 6-Aminohexanoate cyclic oligomer

The pathway described above: Caprolactam degradation - Pseudomonas alvandae SWRI17
KEGG pathway palv00930
Class: Metabolism > Xenobiotics biodegradation and metabolism

[Related pathways]
* Benzoate degradation
